# Lipid metabolism > glycerolipid biosynthesis > phosphatidylethanolamine > mitochondrial phosphatidylserine decarboxylation pathway > phosphatidylserine decarboxylase

Organism: Schrenkiella parvula
Source: MapMan bin assignment (PLAZA 5.0)

Genes assigned to this bin (1):
- Sp7g15340

Identifier: 5.2.4.3.3
Parent bin: Lipid metabolism > glycerolipid biosynthesis > phosphatidylethanolamine > mitochondrial phosphatidylserine decarboxylation pathway
